Pathway: Xylene degradation - Melaminivora suipulveris
KEGG pathway mela00622
Organism: Melaminivora suipulveris (Prokaryotes > Bacteria > Betaproteobacteria > Melaminivora)
Projected from a reference pathway through KEGG orthologs, so not all of it need apply to this organism.
Class: Metabolism > Xenobiotics biodegradation and metabolism

[Catechol meta-cleavage, catechol => acetyl-CoA / 4-methylcatechol => propanoyl-CoA (module M00569, complete in this genome)]
Step 1: Catechol => 2-Hydroxymuconate semialdehyde. Catechol + Oxygen <=> 2-Hydroxymuconate semialdehyde (R00816, EC 1.13.11.2). Catalysed by catechol 2,3-dioxygenase: C6568_07875.
Step 2: 2-Hydroxymuconate semialdehyde => 2-Hydroxymuconate. 2-Hydroxymuconate semialdehyde + NAD+ + H2O <=> 2-Hydroxymuconate + NADH + H+ (R02762, EC 1.2.1.85). Catalysed by aminomuconate-semialdehyde/2-hydroxymuconate-6-semialdehyde dehydrogenase: C6568_07865.
Step 3: 2-Hydroxymuconate <=> gamma-Oxalocrotonate (R03966, EC 5.3.2.6). Catalysed by 4-oxalocrotonate tautomerase: C6568_07425, C6568_07835.
Step 4: gamma-Oxalocrotonate => 2-Hydroxy-2,4-pentadienoate. gamma-Oxalocrotonate <=> 2-Hydroxy-2,4-pentadienoate + CO2 (R02602, EC 4.1.1.77). Catalysed by 2-oxo-3-hexenedioate decarboxylase: dmpH (C6568_07845).
Step 5: 2-Hydroxy-2,4-pentadienoate => 4-Hydroxy-2-oxopentanoate. 2-Hydroxy-2,4-pentadienoate + H2O <=> 4-Hydroxy-2-oxopentanoate (R02601, EC 4.2.1.80). Catalysed by 2-keto-4-pentenoate hydratase: C6568_00010; 2-oxopent-4-enoate/cis-2-oxohex-4-enoate hydratase: dmpE (C6568_07860).
Step 6: 4-Hydroxy-2-oxopentanoate => Pyruvate + Acetaldehyde. Acetaldehyde + Pyruvate <=> 4-Hydroxy-2-oxopentanoate (R00750, EC 4.1.3.39). Catalysed by 4-hydroxy-2-oxovalerate/4-hydroxy-2-oxohexanoate aldolase: dmpG (C6568_07850).
Step 7: Acetaldehyde <=> Acetyl-CoA. Acetaldehyde + CoA + NAD+ <=> Acetyl-CoA + NADH + H+ (R00228, EC 1.2.1.10). Catalysed by acetaldehyde/propanal dehydrogenase: C6568_07855.
Step 8: New starting compound: 4-Methylcatechol => 2-Hydroxy-5-methyl-cis,cis-muconic semialdehyde. 4-Methylcatechol + Oxygen <=> 2-Hydroxy-5-methyl-cis,cis-muconic semialdehyde (R05295, EC 1.13.11.2). Catalysed by catechol 2,3-dioxygenase: C6568_07875.
Step 9: 2-Hydroxy-5-methyl-cis,cis-muconic semialdehyde => 2-Hydroxy-5-methyl-cis,cis-muconate. 2-Hydroxy-5-methyl-cis,cis-muconic semialdehyde + NAD+ + H2O <=> 2-Hydroxy-5-methyl-cis,cis-muconate + NADH + H+ (R05353, EC 1.2.1.85). Catalysed by aminomuconate-semialdehyde/2-hydroxymuconate-6-semialdehyde dehydrogenase: C6568_07865.
Step 10: 2-Hydroxy-5-methyl-cis,cis-muconate <=> 2-Oxo-5-methyl-cis-muconate (R05389, EC 5.3.2.6). Catalysed by 4-oxalocrotonate tautomerase: C6568_07425, C6568_07835.
Step 11: 2-Oxo-5-methyl-cis-muconate => 2-Hydroxy-cis-hex-2,4-dienoate. 2-Oxo-5-methyl-cis-muconate <=> 2-Hydroxy-cis-hex-2,4-dienoate + CO2 (R05374, EC 4.1.1.77). Catalysed by 2-oxo-3-hexenedioate decarboxylase: dmpH.
Step 12: 2-Hydroxy-cis-hex-2,4-dienoate => 4-Hydroxy-2-oxohexanoic acid. 2-Hydroxy-cis-hex-2,4-dienoate + H2O <=> 4-Hydroxy-2-oxohexanoic acid (R05864, EC 4.2.1.132). Catalysed by 2-oxopent-4-enoate/cis-2-oxohex-4-enoate hydratase: dmpE.
Step 13: 4-Hydroxy-2-oxohexanoic acid => Pyruvate + Propanal. Propanal + Pyruvate <=> 4-Hydroxy-2-oxohexanoic acid (R05298, EC 4.1.3.43). Catalysed by 4-hydroxy-2-oxovalerate/4-hydroxy-2-oxohexanoate aldolase: dmpG.
Step 14: Propanal <=> Propanoyl-CoA. Propanal + NAD+ + CoA <=> Propanoyl-CoA + NADH + H+ (R09097, EC 1.2.1.87). Catalysed by acetaldehyde/propanal dehydrogenase: C6568_07855.

[Further reactions]
2,3-Dihydroxytoluene => 2-Hydroxy-6-keto-2,4-heptadienoate. 2,3-Dihydroxytoluene + Oxygen <=> 2-Hydroxy-6-keto-2,4-heptadienoate (R04089, EC 1.13.11.2). Catalysed by catechol 2,3-dioxygenase: C6568_07875.

[Modules complete in this genome]
Catechol meta-cleavage, catechol => acetyl-CoA / 4-methylcatechol => propanoyl-CoA (M00569)
